Organism: Deinococcus ficus. Proteins placed by automatic annotation (unreviewed entries).

Sub-pathway: thiamine phosphate from 4-amino-2-methyl-5-diphosphomethylpyrimidine and 4-methyl-5-(2-phosphoethyl)-thiazole
Step 1 of 1: thiamine phosphate synthase (EC 2.5.1.3). Genes: thiE (DFI_12330, A0A221SYF5)
  2-(2-carboxy-4-methylthiazol-5-yl)ethyl phosphate + 4-amino-2-methyl-5-(diphosphooxymethyl)pyrimidine + 2 H(+) = thiamine phosphate + CO2 + diphosphate [RHEA:47848]
  2-[(2R,5Z)-2-carboxy-4-methylthiazol-5(2H)-ylidene]ethyl phosphate + 4-amino-2-methyl-5-(diphosphooxymethyl)pyrimidine + 2 H(+) = thiamine phosphate + CO2 + diphosphate [RHEA:47844]
  4-methyl-5-(2-phosphooxyethyl)-thiazole + 4-amino-2-methyl-5-(diphosphooxymethyl)pyrimidine + H(+) = thiamine phosphate + diphosphate [RHEA:22328]

Not placed at a step:
Member: phosphomethylpyrimidine synthase (EC 4.1.99.17). Genes: thiC (DFI_12335, A0A221SYF1)
  5-amino-1-(5-phospho-beta-D-ribosyl)imidazole + S-adenosyl-L-methionine = 4-amino-2-methyl-5-(phosphooxymethyl)pyrimidine + CO + 5'-deoxyadenosine + formate + L-methionine + 3 H(+) [RHEA:24840]
Member: thiazole synthase (EC 2.8.1.10). Genes: thiG (DFI_12325, A0A221SYE3)
  [ThiS sulfur-carrier protein]-C-terminal-Gly-aminoethanethioate + 2-iminoacetate + 1-deoxy-D-xylulose 5-phosphate = [ThiS sulfur-carrier protein]-C-terminal Gly-Gly + 2-[(2R,5Z)-2-carboxy-4-methylthiazol-5(2H)-ylidene]ethyl phosphate + 2 H2O + H(+) [RHEA:26297]

Pathway: thiamine diphosphate biosynthesis (cofactor biosynthesis) in Deinococcus ficus.
